Chorismate biosynthesis in Ruegeria pomeroyi DSS-3

Class: Metabolic intermediate biosynthesis. Proteins placed by automatic annotation (unreviewed entries).

Sub-pathway: chorismate from D-erythrose 4-phosphate and phosphoenolpyruvate
Step 4 of 7: shikimate dehydrogenase (NADP(+)) (EC 1.1.1.25). Genes: aroE (SPO3891, Q5LLN1), aroE (SPO2425, Q5LQR3)
  shikimate + NADP(+) = 3-dehydroshikimate + NADPH + H(+) [RHEA:17737]
Step 5 of 7: shikimate kinase (EC 2.7.1.71). Genes: aroK (SPO3704, Q5LM60)
  shikimate + ATP = 3-phosphoshikimate + ADP + H(+) [RHEA:13121]
Step 6 of 7: 3-phosphoshikimate 1-carboxyvinyltransferase (EC 2.5.1.19). Genes: aroA (SPOA0015, Q5LLK7)
  3-phosphoshikimate + phosphoenolpyruvate = 5-O-(1-carboxyvinyl)-3-phosphoshikimate + phosphate [RHEA:21256]
